L-tryptophan biosynthesis in Novilysobacter ciconiae

Class: Amino-acid biosynthesis. Proteins placed by automatic annotation (unreviewed entries).

Sub-pathway: L-tryptophan from chorismate
Step 1 of 5: anthranilate synthase (EC 4.1.3.27). Genes: trpE (INQ41_11230, A0A7S6UF72)
  chorismate + L-glutamine = anthranilate + pyruvate + L-glutamate + H(+) [RHEA:21732]
Step 2 of 5: anthranilate phosphoribosyltransferase (EC 2.4.2.18). Genes: trpD (INQ41_11220, A0A7S6UF79)
  N-(5-phospho-beta-D-ribosyl)anthranilate + diphosphate = 5-phospho-alpha-D-ribose 1-diphosphate + anthranilate [RHEA:11768]
Step 3 of 5: phosphoribosylanthranilate isomerase (EC 5.3.1.24). Genes: trpF (INQ41_08530, A0A7S6ZRF2)
  N-(5-phospho-beta-D-ribosyl)anthranilate = 1-(2-carboxyphenylamino)-1-deoxy-D-ribulose 5-phosphate [RHEA:21540]
Step 4 of 5: indole-3-glycerol-phosphate synthase (EC 4.1.1.48). Genes: trpC (INQ41_11215, A0A7S6UF84)
  1-(2-carboxyphenylamino)-1-deoxy-D-ribulose 5-phosphate + H(+) = (1S,2R)-1-C-(indol-3-yl)glycerol 3-phosphate + CO2 + H2O [RHEA:23476]
Step 5 of 5: tryptophan synthase (EC 4.2.1.20). Genes: trpA (INQ41_08520, A0A7S6UEE5), trpB (INQ41_08525, A0A7S6ZRI0)
  (1S,2R)-1-C-(indol-3-yl)glycerol 3-phosphate + L-serine = D-glyceraldehyde 3-phosphate + L-tryptophan + H2O [RHEA:10532]
